S-adenosyl-L-methionine biosynthesis in Alteraurantiacibacter aquimixticola

Class: Amino-acid biosynthesis. Proteins placed by automatic annotation (unreviewed entries).

Sub-pathway: S-adenosyl-L-methionine from L-methionine
Step 1 of 1: methionine adenosyltransferase (EC 2.5.1.6). Genes: metK (E5222_11290, A0A4T3EZ64)
  L-methionine + ATP + H2O = S-adenosyl-L-methionine + phosphate + diphosphate [RHEA:21080]
